One subsystem of EMBL GEMs Prauserella marina DSM 45268, a genome-scale metabolic model of Prauserella marina DSM 45268: 6 reactions and 4 genes.
The model file names no subsystems; reactions are grouped by the subsystem or pathway that their identifiers have in BiGG, VMH, KEGG or MetaCyc, so a group may be only a fragment of its pathway.

reaction | equation | compartment | EC | gene rule | PMID
Lysine oxygenase | L-Lysine + O2 => CO2 + H+ + H2O + 5-Aminopentanamide | cytosol | 1.13.12.2 | - | -
APENTAMAH | H2O + 5-Aminopentanamide => 5-Aminopentanoate + Ammonia | cytosol | 3.5.1.30 | - | -
5-aminopentanoate:2-oxoglutarate aminotransferase | 2-Oxoglutarate + 5-Aminopentanoate <=> L-Glutamate + 5-Oxopentanoate | cytosol | 2.6.1.48 | WP_091806695.1 | -
Glutarate-semialdehyde:NAD+ oxidoreductase | H2O + NAD+ + 5-Oxopentanoate => 2 H+ + NADH + Glutarate | cytosol | 1.2.1.20 | WP_091806698.1 or WP_091808771.1 | -
Glutaryl-CoA synthetase | ATP + CoA + Glutarate => ADP + Phosphate + Glutaryl-CoA | cytosol | 6.2.1.6 | - | -
Glutaryl-CoA dehydrogenase (citosol) | FAD + H+ + Glutaryl-CoA => Crotonoyl-CoA + CO2 + FADH2 | cytosol | 1.3.99.7 | WP_091794727.1 | -

Subsystem: Lysine metabolism